EMBL GEMs Acinetobacter marinus ANC 3699: Sulfur metabolism
Organism: Acinetobacter marinus ANC 3699
3 reactions and 3 genes.
The model file names no subsystems; reactions are grouped by the subsystem or pathway that their identifiers have in BiGG, VMH, KEGG or MetaCyc, so a group may be only a fragment of its pathway.

reaction | equation | compartment | EC | gene rule | PMID
Aminoacetaldehyde oxidation | Aminoacetaldehyde + H2O + NAD+ => Glycine + 2 H+ + NADH | cytosol | - | WP_092615869.1 | -
Metanesulfonate reductase  NADPH2 | 3 H2O + 3 NADP+ + Methanethiol <=> 4 H+ + Methanesulfonate + 3 NADPH | cytosol | 1.8.2.2 | - | -
Sulfite reductase (NADPH2) | 5 H+ + 3 NADPH + Sulfite => 3 H2O + Hydrogen sulfide + 3 NADP+ | cytosol | 1.8.1.2 | WP_092619386.1 and WP_092620246.1 | -

Genes: WP_092615869.1, WP_092619386.1, WP_092620246.1